Pathway: Phenylalanine metabolism - Novosphingobium humi
KEGG pathway nhum00360
Organism: Novosphingobium humi (Prokaryotes > Bacteria > Alphaproteobacteria > Novosphingobium)
Genes are placed on KEGG's reference pathway by orthology. The organism may not use every step.
Only part of this genome's gene assignments is listed here.
Class: Metabolism > Amino acid metabolism

## Trans-cinnamate degradation, trans-cinnamate => acetyl-CoA (module M00545, complete in this genome)
Step 1: trans-Cinnamate => cis-3-(3-Carboxyethenyl)-3,5-cyclohexadiene-1,2-diol. trans-Cinnamate + Oxygen + NADH + H+ <=> cis-3-(3-Carboxyethenyl)-3,5-cyclohexadiene-1,2-diol + NAD+ (R06783, EC 1.14.12.19). Catalysed by 3-phenylpropionate/trans-cinnamate dioxygenase ferredoxin reductase component: PQ457_12620, PQ457_18350, PQ457_20555; 3-phenylpropionate/trans-cinnamate dioxygenase subunit alpha: PQ457_20580; 3-phenylpropionate/trans-cinnamate dioxygenase subunit beta: PQ457_20575.
Step 2: cis-3-(3-Carboxyethenyl)-3,5-cyclohexadiene-1,2-diol => trans-2,3-Dihydroxycinnamate. cis-3-(3-Carboxyethenyl)-3,5-cyclohexadiene-1,2-diol + NAD+ <=> trans-2,3-Dihydroxycinnamate + NADH + H+ (R06785, EC 1.3.1.87). Catalysed by 2,3-dihydroxy-2,3-dihydrophenylpropionate dehydrogenase: hcaB (PQ457_20565).
Step 3: From the substrate of step 1: trans-Cinnamate => trans-3-Hydroxycinnamate. Reaction R06781.
Step 4: trans-3-Hydroxycinnamate => trans-2,3-Dihydroxycinnamate. trans-3-Hydroxycinnamate + Oxygen + NADH + H+ <=> trans-2,3-Dihydroxycinnamate + H2O + NAD+ (R06787, EC 1.14.13.127). Catalysed by 3-(3-hydroxy-phenyl)propionate hydroxylase: PQ457_12875.
Step 5: trans-2,3-Dihydroxycinnamate => 2-Hydroxy-6-ketononatrienedioate. trans-2,3-Dihydroxycinnamate + Oxygen <=> 2-Hydroxy-6-ketononatrienedioate (R06788, EC 1.13.11.16). Catalysed by 2,3-dihydroxyphenylpropionate 1,2-dioxygenase: PQ457_20560.
Step 6: 2-Hydroxy-6-ketononatrienedioate => 2-Hydroxy-2,4-pentadienoate. 2-Hydroxy-6-ketononatrienedioate + H2O <=> 2-Hydroxy-2,4-pentadienoate + Fumarate (R06789, EC 3.7.1.14). Catalysed by 2-hydroxy-6-oxonona-2,4-dienedioate hydrolase: PQ457_20590.
Step 7: 2-Hydroxy-2,4-pentadienoate => 4-Hydroxy-2-oxopentanoate. 2-Hydroxy-2,4-pentadienoate + H2O <=> 4-Hydroxy-2-oxopentanoate (R02601, EC 4.2.1.80). Catalysed by 2-keto-4-pentenoate hydratase: PQ457_19225, PQ457_20605.
Step 8: 4-Hydroxy-2-oxopentanoate => Acetaldehyde. Acetaldehyde + Pyruvate <=> 4-Hydroxy-2-oxopentanoate (R00750, EC 4.1.3.39). Catalysed by 4-hydroxy 2-oxovalerate aldolase: dmpG (PQ457_19185), dmpG (PQ457_20595).
Step 9: Acetaldehyde <=> Acetyl-CoA. Acetaldehyde + CoA + NAD+ <=> Acetyl-CoA + NADH + H+ (R00228, EC 1.2.1.10). Catalysed by acetaldehyde dehydrogenase: PQ457_19190, PQ457_20600.

## Further reactions
* 2-(1,2-Epoxy-1,2-dihydrophenyl)acetyl-CoA <=> 2-Oxepin-2(3H)-ylideneacetyl-CoA (R09837, EC 5.3.3.18). Catalysed by 2-(1,2-epoxy-1,2-dihydrophenyl)acetyl-CoA isomerase: PQ457_21795.
* 3-Oxo-5,6-dehydrosuberyl-CoA => 5-Carboxy-2-pentenoyl-CoA. 3-Oxo-5,6-dehydrosuberyl-CoA + CoA <=> 5-Carboxy-2-pentenoyl-CoA + Acetyl-CoA (R09839, EC 2.3.1.223). Catalysed by 2-(1,2-epoxy-1,2-dihydrophenyl)acetyl-CoA isomerase: PQ457_21795.
* 5-Carboxy-2-pentenoyl-CoA => (3S)-3-Hydroxyadipyl-CoA. 5-Carboxy-2-pentenoyl-CoA + H2O <=> (3S)-3-Hydroxyadipyl-CoA (R06942, EC 4.2.1.17). Catalysed by enoyl-CoA hydratase: PQ457_21780.
* (3S)-3-Hydroxyadipyl-CoA => 3-Oxoadipyl-CoA. (3S)-3-Hydroxyadipyl-CoA + NAD+ <=> 3-Oxoadipyl-CoA + NADH + H+ (R06941, EC 1.1.1.157). Catalysed by 3-hydroxybutyryl-CoA dehydrogenase: PQ457_01560, PQ457_21990.
* 3-(2,3-Dihydroxyphenyl)propanoate => 2-Hydroxy-6-oxonona-2,4-diene-1,9-dioate. 3-(2,3-Dihydroxyphenyl)propanoate + Oxygen <=> 2-Hydroxy-6-oxonona-2,4-diene-1,9-dioate (R04376, EC 1.13.11.16). Catalysed by 2,3-dihydroxyphenylpropionate 1,2-dioxygenase: PQ457_20560.
* 2-Hydroxy-6-oxonona-2,4-diene-1,9-dioate => Succinate + 2-Hydroxy-2,4-pentadienoate. 2-Hydroxy-2,4-pentadienoate + Succinate <=> 2-Hydroxy-6-oxonona-2,4-diene-1,9-dioate + H2O (R02603, EC 3.7.1.14). Catalysed by 2-hydroxy-6-oxonona-2,4-dienedioate hydrolase: PQ457_20590.
* 3-(3-Hydroxyphenyl)propanoic acid => 3-(2,3-Dihydroxyphenyl)propanoate. 3-(3-Hydroxyphenyl)propanoic acid + Oxygen + NADH + H+ <=> 3-(2,3-Dihydroxyphenyl)propanoate + H2O + NAD+ (R06786, EC 1.14.13.127). Catalysed by 3-(3-hydroxy-phenyl)propionate hydroxylase: PQ457_12875.
* Phenylpropanoate => cis-3-(Carboxy-ethyl)-3,5-cyclo-hexadiene-1,2-diol. Phenylpropanoate + Oxygen + NADH + H+ <=> cis-3-(Carboxy-ethyl)-3,5-cyclo-hexadiene-1,2-diol + NAD+ (R06782, EC 1.14.12.19). Catalysed by 3-phenylpropionate/trans-cinnamate dioxygenase ferredoxin reductase component: PQ457_12620, PQ457_18350, PQ457_20555; 3-phenylpropionate/trans-cinnamate dioxygenase subunit alpha: PQ457_20580; 3-phenylpropionate/trans-cinnamate dioxygenase subunit beta: PQ457_20575.
* cis-3-(Carboxy-ethyl)-3,5-cyclo-hexadiene-1,2-diol => 3-(2,3-Dihydroxyphenyl)propanoate. cis-3-(Carboxy-ethyl)-3,5-cyclo-hexadiene-1,2-diol + NAD+ <=> 3-(2,3-Dihydroxyphenyl)propanoate + NADH + H+ (R06784, EC 1.3.1.87). Catalysed by 2,3-dihydroxy-2,3-dihydrophenylpropionate dehydrogenase: hcaB.
* Phenylacetyl-CoA => Phenylglyoxylyl-CoA. Phenylacetyl-CoA + H2O + 2 Quinone <=> Phenylglyoxylyl-CoA + 2 Hydroquinone (R07222, EC 1.17.5.1). Catalysed by phenylacetyl-CoA:acceptor oxidoreductase accessory protein: fdhD (PQ457_15620).
* Phenylglyoxylyl-CoA => alpha-Oxo-benzeneacetic acid. Phenylglyoxylyl-CoA + H2O <=> alpha-Oxo-benzeneacetic acid + CoA (R07294, EC 3.1.2.25). Catalysed by phenylacetyl-CoA:acceptor oxidoreductase accessory protein: fdhD.
* Phenylpyruvate <=> L-Phenylalanine. L-Phenylalanine + 2-Oxoglutarate <=> Phenylpyruvate + L-Glutamate (R00694, EC 2.6.1.1, 2.6.1.57, 2.6.1.9). Catalysed by aspartate aminotransferase: PQ457_14965; histidinol-phosphate aminotransferase: PQ457_12570, hisC (PQ457_21960); aromatic-amino-acid transaminase: PQ457_00790.
* D-Phenylalanine => Phenylpyruvate. D-Phenylalanine + H2O + Quinone <=> Phenylpyruvate + Ammonia + Hydroquinone (R01374, EC 1.4.5.1). Catalysed by D-amino-acid dehydrogenase: PQ457_21885.
* Phenylpyruvate => 2-Hydroxyphenylacetate. Phenylpyruvate + Oxygen <=> 2-Hydroxyphenylacetate + CO2 (R01372, EC 1.13.11.27). Catalysed by 4-hydroxyphenylpyruvate dioxygenase: PQ457_09660, hppD (PQ457_17660).
* Phenylacetaldehyde <=> Phenylacetic acid. Phenylacetaldehyde + NAD+ + H2O <=> Phenylacetic acid + NADH + H+ (R02536, EC 1.2.1.39). Catalysed by phenylacetaldehyde dehydrogenase: PQ457_16595, PQ457_16625, PQ457_19745.
* 2-Phenylacetamide => Phenylacetic acid. 2-Phenylacetamide + H2O <=> Phenylacetic acid + Ammonia (R02540, EC 3.5.1.4). Catalysed by amidase: PQ457_05120.
* L-Phenylalanine => 2-Phenylacetamide. L-Phenylalanine + Oxygen <=> 2-Phenylacetamide + CO2 (R00698, EC 1.11.1.21). Catalysed by catalase-peroxidase: katG (PQ457_02785).
* Phenethylamine <=> Phenylacetaldehyde. Phenethylamine + Oxygen + H2O <=> Phenylacetaldehyde + Ammonia + Hydrogen peroxide (R02613, EC 1.4.3.4). Catalysed by monoamine oxidase: PQ457_11715, PQ457_11720, PQ457_13680.
* L-Phenylalanine => L-Tyrosine. Tetrahydrobiopterin + L-Phenylalanine + Oxygen <=> Dihydrobiopterin + L-Tyrosine + H2O (R01795, EC 1.14.16.1). Catalysed by phenylalanine-4-hydroxylase: phhA (PQ457_20090).
* Phenylethyl alcohol <=> Phenylacetaldehyde. Phenylethyl alcohol + NAD+ <=> Phenylacetaldehyde + NADH + H+ (R02611, EC 1.1.1.90). Catalysed by aryl-alcohol dehydrogenase: PQ457_12510.

## Modules complete in this genome
* Trans-cinnamate degradation, trans-cinnamate => acetyl-CoA (M00545)
